Organism: Anseranas semipalmata. Proteins placed by automatic annotation (unreviewed entries).

Sub-pathway: serotonin from L-tryptophan
Step 1 of 2: tryptophan 5-monooxygenase (EC 1.14.16.4). Genes: Tph1 (ANSSEM_R10829, A0A7K9V122), Tph2 (ANSSEM_R00682, A0A7K9VLU3)
  (6R)-L-erythro-5,6,7,8-tetrahydrobiopterin + L-tryptophan + O2 = 5-hydroxy-L-tryptophan + (4aS,6R)-4a-hydroxy-L-erythro-5,6,7,8-tetrahydrobiopterin [RHEA:16709]

Pathway: serotonin biosynthesis (aromatic compound metabolism) in Anseranas semipalmata.
